L-arginine biosynthesis in Photobacterium frigidiphilum

Class: Amino-acid biosynthesis. Proteins placed by automatic annotation (unreviewed entries).

Sub-pathway: N(2)-acetyl-L-ornithine from L-glutamate
Step 1 of 4: amino-acid N-acetyltransferase (EC 2.3.1.1). Genes: argA (C9J12_21775, A0A2T3JA11)
  L-glutamate + acetyl-CoA = N-acetyl-L-glutamate + CoA + H(+) [RHEA:24292]
Step 2 of 4: acetylglutamate kinase (EC 2.7.2.8). Genes: argB (C9J12_07120, A0A2T3JLM7)
  N-acetyl-L-glutamate + ATP = N-acetyl-L-glutamyl 5-phosphate + ADP [RHEA:14629]
Step 3 of 4: N-acetyl-gamma-glutamyl-phosphate reductase (EC 1.2.1.38). Genes: argC (C9J12_07115, A0A2T3JLH4)
  N-acetyl-L-glutamate 5-semialdehyde + phosphate + NADP(+) = N-acetyl-L-glutamyl 5-phosphate + NADPH + H(+) [RHEA:21588]
Step 4 of 4: acetylornithine transaminase (EC 2.6.1.11). Genes: argD (C9J12_07230, A0A2T3JLT2)
  N(2)-acetyl-L-ornithine + 2-oxoglutarate = N-acetyl-L-glutamate 5-semialdehyde + L-glutamate [RHEA:18049]

Sub-pathway: carbamoyl phosphate from bicarbonate
Step 1 of 1: carbamoyl-phosphate synthase (glutamine-hydrolyzing) (EC 6.3.5.5). Genes: carA (C9J12_17265, A0A2T3JD69)
  hydrogencarbonate + L-glutamine + 2 ATP + H2O = carbamoyl phosphate + L-glutamate + 2 ADP + phosphate + 2 H(+) [RHEA:18633]
  L-glutamine + H2O = L-glutamate + NH4(+) [RHEA:15889]
Step 1 of 1: carbamoyl-phosphate synthase (glutamine-hydrolyzing) (EC 6.3.5.5); carbamoyl-phosphate synthase (ammonia) (EC 6.3.4.16). Genes: carB (C9J12_17270, A0A2T3JCX1)
  hydrogencarbonate + L-glutamine + 2 ATP + H2O = carbamoyl phosphate + L-glutamate + 2 ADP + phosphate + 2 H(+) [RHEA:18633]
  hydrogencarbonate + NH4(+) + 2 ATP = carbamoyl phosphate + 2 ADP + phosphate + 2 H(+) [RHEA:18029]

Sub-pathway: L-arginine from L-ornithine and carbamoyl phosphate
Step 2 of 3: argininosuccinate synthase (EC 6.3.4.5). Genes: argG (C9J12_07125, A0A2T3JLJ5)
  L-citrulline + L-aspartate + ATP = 2-(N(omega)-L-arginino)succinate + AMP + diphosphate + H(+) [RHEA:10932]
Step 3 of 3: argininosuccinate lyase (EC 4.3.2.1). Genes: argH (C9J12_07130, A0A2T3JLR2)
  2-(N(omega)-L-arginino)succinate = fumarate + L-arginine [RHEA:24020]

Not placed at a step:
Other members. Genes: argR (C9J12_13445, A0A2T3JFX3), argR (C9J12_13800, A0A2T3JG47)
